A KEGG organism pathway
Organism: Kordiimonas sp. SCSIO 12610 (Prokaryotes > Bacteria > Alphaproteobacteria > Kordiimonas)
Projected from a reference pathway through KEGG orthologs, so not all of it need apply to this organism.
Only part of this genome's gene assignments is listed here.

Reactions:
  Cyclohexyl isocyanide => N-Cyclohexylformamide. N-Cyclohexylformamide <=> Cyclohexyl isocyanide + H2O (R05771, EC 4.2.1.103). Catalysed by cyclohexyl-isocyanide hydratase: KFF44_07730.

The pathway described above: Caprolactam degradation - Kordiimonas sp. SCSIO 12610
KEGG pathway koz00930
Class: Metabolism > Xenobiotics biodegradation and metabolism
